# Ubap2
Organism: Mus musculus (translated from human by orthology)
Evidence: text mining, prediction, high-throughput screens or automatic expansion of pathway diagrams; not curated as such by hand
Identifier: Q91VX2
Protein name: Ubiquitin-associated protein 2

Text-mined or predicted regulation:
E2f4 (Transcription factor E2F4) regulates transcription of Ubap2 [HTRIdb, PAZAR, DoRothEA confidence D; PMID 17531812]
Transcription factors without a cited paper, each regulates transcription of Ubap2: Atf3, Max, Myc, Usf1, Usf2 [ENCODE-proximal]; Cebpa, Ctcf, E2f1, Egr1, Esr1, Foxa1, Hnf4a, Stat1, Tfap2c [PAZAR, DoRothEA confidence D]; Ep300 [ENCODE-distal]; Mitf [HOCOMOCO, JASPAR, PAZAR, DoRothEA confidence C]; Mynn, Nfatc1 [ReMap, DoRothEA confidence D]